Organism: Pelagibacterium halotolerans B2. Proteins placed by automatic annotation (unreviewed entries).

Sub-pathway: succinyl-CoA from propanoyl-CoA
Step 1 of 3: propionyl-CoA carboxylase (EC 6.4.1.3). Genes: KKY_2213 (G4R6R0)
  propanoyl-CoA + hydrogencarbonate + ATP = (S)-methylmalonyl-CoA + ADP + phosphate + H(+) [RHEA:23720]

Pathway: propanoyl-CoA degradation (metabolic intermediate metabolism) in Pelagibacterium halotolerans B2.
